A KEGG organism pathway
Organism: Salinigranum rubrum (Prokaryotes > Archaea > Methanobacteriota > Salinigranum)
The steps and any description are KEGG's general ones. This genome's genes are matched to them by orthology.

Interactions and regulation (reference wiring, genes placed by orthology)
  Key: -> activation, -| inhibition, => induced expression, =| repressed expression, --- binding, -+- dissociation, ..> indirect effect, -/- lost interaction, ... state change.
  C2R22_09415 [ptsH]/C2R22_15335 [ptsH] -> C2R22_09125 [fruA] group (C2R22_09125 [fruA], C2R22_15325 [fruA], C2R22_09110 [fruAb], C2R22_09120 [fruB], C2R22_15330 [fruB]) (phosphorylation)
  C2R22_15320 [fruK] is linked to beta-D-Fructose 1,6-bisphosphate (relation type not given)

Genes
  C2R22_09415: HPr family phosphocarrier protein [K02784]
  C2R22_15335: HPr family phosphocarrier protein [K02784]
  C2R22_09125: sugar phosphotransferase [K02770; EC 2.7.1.202]
  C2R22_15325: sugar phosphotransferase [K02770; EC 2.7.1.202]
  C2R22_09110: PTS sugar transporter subunit IIC [K02769; EC 2.7.1.202]
  C2R22_09120: PTS fructose transporter subunit IIA [K02768; EC 2.7.1.202]
  C2R22_15330: PTS fructose transporter subunit IIA [K02768; EC 2.7.1.202]
  C2R22_15320: 1-phosphofructokinase [K00882; EC 2.7.1.56]

Name of this pathway: Phosphotransferase system (PTS) - Salinigranum rubrum
KEGG pathway srub02060
Class: Environmental Information Processing > Membrane transport

The phosphoenolpyruvate (PEP)-dependent phosphotransferase system (PTS) is a major mechanism used by bacteria for uptake of carbohydrates, particularly hexoses, hexitols, and disaccharides, where the source of energy is from PEP. The PTS consists of two general components, enzyme I (EI) and histidine phosphocarrier protein (HPr), and of membrane-bound sugar specific permeases (enzymes II). Each enzyme II (EII) complex consists of one or two hydrophobic integral membrane domains (domains C and D) and two hydrophilic domains (domains A and B). EII complexes may exist as distinct proteins or as a single multidomain protein. The PTS catalyzes the uptake of carbohydrates and their conversion into their respective phosphoesters during transport. There are four successive phosphoryl transfers in the PTS. Initial autophosphorylation of EI, using PEP as a substrate, is followed by transfer of the phosphoryl group from EI to HPr. EIIA catalyzes the self-phosphoryl transfer from HPr after which the phosphoryl group is transferred to histidine or cysteine residues of EIIB. The sugar is transported through the membrane-bound EIIC and is phosphorylated by the appropriate sugar-specific EIIB.
